Klebsiella michiganensis RHB20-C02
==================================

Carbohydrate-active enzymes of this genome, by CAZy family (locus or protein name [GenBank protein]).
Taxonomy ID: 1134687
Lineage: cellular organisms; Bacteria; Pseudomonadati; Pseudomonadota; Gammaproteobacteria; Enterobacterales; Enterobacteriaceae; Klebsiella
Glycoside Hydrolases (GH) in 94 proteins; GlycosylTransferases (GT) in 52 proteins; Polysaccharide Lyases (PL) in 7 proteins; Carbohydrate Esterases (CE) in 5 proteins; Auxiliary Activitys (AA) in 1 proteins; Carbohydrate-Binding Modules (CBM) in 24 proteins

GH1 (10): HVX57_05670 [QLP35010.1]; HVX57_24880 [QLP38505.1]; HVX57_06950 [QLP35242.1]; HVX57_08400 (AscB) [QLP35502.1]; HVX57_19190 [QLP37459.1]; HVX57_20990 [QLP37791.1]; HVX57_05755 [QLP35027.1]; HVX57_04145 [QLP34726.1]; HVX57_04735 [QLP34832.1]; HVX57_12610 [QLP36252.1]
GH2 (2): HVX57_13135 [QLP36347.1]; HVX57_03280 (EbgA) [QLP34566.1]
GH3 (4): HVX57_24915 [QLP38510.1]; HVX57_11070 [QLP35976.1]; HVX57_17080 (NagZ) [QLP37074.1]; HVX57_08440 (BglX) [QLP35510.1]
GH4 (6): HVX57_17950 [QLP37229.1]; HVX57_09225 [QLP35657.1]; HVX57_00495 [QLP34045.1]; HVX57_16485 [QLP36959.1]; HVX57_25255 [QLP38571.1]; HVX57_00100 [QLP33972.1]
GH5+CBM35 (1): HVX57_05665 [QLP39153.1]
GH8 (2): HVX57_01205 (BcsZ) [QLP34181.1]; HVX57_01150 [QLP34170.1]
GH13 (6): HVX57_25245 (TreC) [QLP38569.1]; HVX57_12360 [QLP36206.1]; HVX57_14225 (TreY) [QLP36542.1]; HVX57_12330 [QLP39235.1]; HVX57_00930 [QLP34129.1]; HVX57_09910 (AmyA) [QLP35772.1]
GH13+CBM20 (1): HVX57_25020 [QLP38528.1]
GH18 (1): HVX57_16695 [QLP37001.1]
GH18+CBM5 (2): HVX57_20475 [QLP37690.1]; HVX57_23770 [QLP38308.1]
GH19+CBM73 (1): HVX57_22770 [QLP38118.1]
GH23 (5): HVX57_23920 (SltY) [QLP38336.1]; HVX57_11050 (EmtA) [QLP35972.1]; HVX57_26165 [QLP38745.1]; HVX57_03760 (MltC) [QLP39135.1]; HVX57_06550 (MltF) [QLP35167.1]
GH23+CBM50+CBM50 (1): HVX57_22630 (MltD) [QLP38098.1]
GH24 (1): HVX57_01265 [QLP34192.1]
GH28 (2): HVX57_21085 [QLP37809.1]; HVX57_06930 [QLP35238.1]
GH31 (2): HVX57_19165 [QLP37454.1]; HVX57_00445 (YicI) [QLP34035.1]
GH32 (6): HVX57_28515 [QLP39438.1]; HVX57_27550 [QLP38981.1]; HVX57_04670 [QLP34822.1]; HVX57_20735 [QLP37742.1]; HVX57_28525 [QLP39440.1]; HVX57_20965 [QLP37787.1]
GH36 (1): HVX57_27645 [QLP38999.1]
GH37 (2): HVX57_01275 (TreF) [QLP34194.1]; HVX57_11055 [QLP35973.1]
GH42 (2): HVX57_21405 [QLP37869.1]; HVX57_25430 [QLP38606.1]
GH43 (1): HVX57_23235 [QLP38205.1]
GH43+CBM91 (3): HVX57_03640 [QLP34635.1]; HVX57_15850 [QLP36845.1]; HVX57_03170 [QLP34546.1]
GH53 (1): HVX57_21410 [QLP37870.1]
GH63 (1): HVX57_03255 (YgjK) [QLP34561.1]
GH77 (1): HVX57_01790 (MalQ) [QLP34289.1]
GH78 (1): HVX57_14730 [QLP36636.1]
GH88 (1): HVX57_18055 [QLP37249.1]
GH91 (2): HVX57_20745 [QLP37744.1]; HVX57_27545 [QLP38980.1]
GH102 (1): HVX57_05085 (MltA) [QLP34899.1]
GH103 (1): HVX57_05835 (MltB) [QLP35043.1]
GH105 (2): HVX57_10075 [QLP35797.1]; HVX57_06920 [QLP35237.1]
GH108 (4): HVX57_15630 [QLP36806.1]; HVX57_23780 [QLP38310.1]; HVX57_18925 [QLP37412.1]; HVX57_10385 [QLP35851.1]
GH127 (1): HVX57_00860 [QLP34116.1]
GH172 (1): HVX57_20740 [QLP37743.1]
GH186 (2): HVX57_17300 (MdoG) [QLP37114.1]; HVX57_15020 [QLP36690.1]
GHnc (5): HVX57_09505 (fragment) [QLP35702.1]; HVX57_28935 [QLP39505.1]; HVX57_00935 [QLP34130.1]; HVX57_16100 [QLP36891.1]; HVX57_17130 (YceG) [QLP37083.1]
GT2 (15): HVX57_09835 [QLP35757.1]; HVX57_01190 (BcsA) [QLP34178.1]; HVX57_08945 [QLP35604.1]; HVX57_00745 [QLP34094.1]; HVX57_17295 (MdoH) [QLP37113.1]; HVX57_08825 [QLP35582.1]; HVX57_08890 [QLP35595.1]; HVX57_22295 [QLP38038.1]; HVX57_08860 [QLP35589.1]; HVX57_00670 [QLP34079.1]; HVX57_22480 [QLP38071.1]; HVX57_08935 [QLP35602.1]; HVX57_01490 (ArnC) [QLP34232.1]; HVX57_01130 (BcsA) [QLP34167.1]; HVX57_00680 [QLP34081.1]
GT4 (6): HVX57_22490 [QLP38073.1]; HVX57_00690 [QLP34083.1]; HVX57_08940 [QLP35603.1]; HVX57_00685 [QLP34082.1]; HVX57_18130 [QLP37262.1]; HVX57_22485 [QLP38072.1]
GT4+GT2 (1): HVX57_25890 [QLP38691.1]
GT5 (1): HVX57_01750 (GlgA) [QLP34281.1]
GT9 (5): HVX57_00725 (RfaF) [QLP34090.1]; HVX57_00705 [QLP34086.1]; HVX57_00720 (RfaC) [QLP34089.1]; HVX57_16745 [QLP37011.1]; HVX57_00695 (RfaQ) [QLP34084.1]
GT19 (1): HVX57_22790 (LpxB) [QLP38122.1]
GT20 (1): HVX57_10055 (OtsA) [QLP35793.1]
GT26 (1): HVX57_27080 (RffM) [QLP38900.1]
GT28 (1): HVX57_23335 (MurG) [QLP38225.1]
GT30 (1): HVX57_00675 (WaaA) [QLP34080.1]
GT35 (2): HVX57_01785 (MalP) [QLP34288.1]; HVX57_01755 (GlgP) [QLP34282.1]
GT51 (4): HVX57_02625 (MtgA) [QLP34445.1]; HVX57_22960 (MrcB) [QLP38155.1]; HVX57_06715 (PbpC) [QLP35198.1]; HVX57_01825 (MrcA) [QLP34296.1]
GT56 (1): HVX57_27090 [QLP38902.1]
GT73 (1): HVX57_00715 [QLP34088.1]
GT83 (1): HVX57_01505 (ArnT) [QLP34235.1]
GT111+GT8 (1): HVX57_08925 [QLP35600.1]
GT119 (2): HVX57_23340 (FtsW) [QLP38226.1]; HVX57_20190 (MrdB) [QLP37637.1]
GT120 (1): HVX57_27085 (WzyE) [QLP38901.1]
GT121 (2): HVX57_00710 [QLP34087.1]; HVX57_06845 [QLP35222.1]
GTnc (2): HVX57_08855 [QLP35588.1]; HVX57_10425 [QLP35859.1]
PL2 (1): HVX57_17625 [QLP37174.1]
PL9 (1): HVX57_28000 [QLP39065.1]
PL17 (1): HVX57_10905 [QLP35950.1]
PL22 (2): HVX57_04645 [QLP34817.1]; HVX57_04680 [QLP39146.1]
PL38 (2): HVX57_10935 [QLP39214.1]; HVX57_10910 [QLP35951.1]
CE4 (1): HVX57_17685 (PuuE) [QLP37184.1]
CE8 (2): HVX57_19495 [QLP37515.1]; HVX57_14880 [QLP36664.1]
CE9 (1): HVX57_20025 (NagA) [QLP37611.1]
CE11 (1): HVX57_23305 (LpxC) [QLP38219.1]
AA10+CBM73 (1): HVX57_25220 (GbpA) [QLP38564.1]
CBM4+GH9 (1): HVX57_24910 [QLP38509.1]
CBM34+GH13 (2): HVX57_21845 (MalZ) [QLP39327.1]; HVX57_24980 [QLP38520.1]
CBM41+CBM48+GH13 (1): HVX57_22975 (PulA) [QLP38158.1]
CBM48+GH13 (4): HVX57_01740 (GlgX) [QLP34279.1]; HVX57_01735 (GlgB) [QLP34278.1]; HVX57_14220 (GlgX) [QLP36541.1]; HVX57_14230 (TreZ) [QLP36543.1]
CBM50 (4): HVX57_13995 (LysM) [QLP36511.1]; HVX57_10640 (MepM) [QLP35897.1]; HVX57_05375 (NlpD) [QLP34955.1]; HVX57_04255 [QLP34747.1]
CBM69 (1): HVX57_25010 [QLP38526.1]